Succinyl-CoA degradation in Caenorhabditis remanei

Class: Ketone metabolism. Proteins placed by automatic annotation (unreviewed entries).

Sub-pathway: acetoacetyl-CoA from succinyl-CoA
Step 1 of 1: 3-oxoacid CoA-transferase (EC 2.8.3.5). Genes: CRE_16463 (E3NHC9)
  a 3-oxo acid + succinyl-CoA = a 3-oxoacyl-CoA + succinate [RHEA:24564]

Not placed at a step:
Other members. Genes: FL82_20246 (A0A260YQ49)
